Organism: Tarenaya hassleriana
Source: MapMan bin assignment (PLAZA 5.0)

Genes assigned to this bin (1):
- THA.LOC104813014

MapMan bin: Cell cycle organisation > germline development > gamete fusion > gamete membrane fusogen (HAP2)
Identifier: 13.7.2.1
Parent bin: Cell cycle organisation > germline development > gamete fusion
